A KEGG organism pathway
Organism: Azospirillum brasilense Az39 (Prokaryotes > Bacteria > Alphaproteobacteria > Azospirillum)
Projected from a reference pathway through KEGG orthologs, so not all of it need apply to this organism.

## Reactions
* dTDP-glucose => dTDP-4-oxo-6-deoxy-D-glucose. dTDP-glucose <=> dTDP-4-oxo-6-deoxy-D-glucose + H2O (R06513, EC 4.2.1.46). Catalysed by dTDP-glucose 4,6-dehydratase: ABAZ39_32910.
* (S)-4-Hydroxymandelate => 4-Hydroxyphenylglyoxylate. (S)-4-Hydroxymandelate + Oxygen <=> 4-Hydroxyphenylglyoxylate + Hydrogen peroxide (R06633, EC 1.1.3.46). Catalysed by 4-hydroxymandelate oxidase: ABAZ39_15315.

## Compounds on the reference map, across all species
L-Tyrosine; Malonyl-CoA; dTDP-glucose; 3-(4-Hydroxyphenyl)pyruvate; (S)-4-Hydroxymandelate; 4-Hydroxyphenylglyoxylate; dTDP-3,4-dioxo-2,6-dideoxy-D-glucose; Vancomycin; dTDP-4-oxo-6-deoxy-D-glucose; Chloroeremomycin; 3,5-Dihydroxy-phenylglycine; dTDP-3-amino-2,3,6-trideoxy-4-keto-D-glucose; dTDP-3-amino-2,3,6-trideoxy-C-methyl-D-erythro-hexopyranos-4-ulose; dTDP-L-4-oxovancosamine; dTDP-L-epivancosamine; dTDP-L-vancosamine; L-4-Hydroxyphenylglycine; 3,5-Dihydroxyphenylacetyl-CoA; 3,5-Dihydroxyphenylglyoxylate

Name of this pathway: Biosynthesis of vancomycin group antibiotics - Azospirillum brasilense Az39
KEGG pathway abq01055
Class: Metabolism > Metabolism of terpenoids and polyketides

## Related pathways
* Phenylalanine, tyrosine and tryptophan biosynthesis; Amino sugar and nucleotide sugar metabolism; Pyruvate metabolism
